One subsystem of 53378.3 (emmamglass/ProbioticsAndWomensHealth), a genome-scale metabolic model of Mycobacterium paraffinicum: 7 reactions and 13 genes.
The model file names no subsystems; reactions are grouped by the subsystem or pathway that their identifiers have in BiGG, VMH, KEGG or MetaCyc, so a group may be only a fragment of its pathway.
Identifiers like mit:OCO_41120 are KEGG genes, often of other species, which seem to stand in for this genome's matching genes.

1. Biotin:CoA ligase (AMP-forming), EC 6.2.1.11, 6.3.4.10, 6.3.4.11
   BIOT + ATP → Biotinyl-5-AMP + PPi  (cytosol)
   Genes: mit:OCO_41120 or dvu:DVU2557

2. Biotinyl-5'-AMP:apo-[carboxylase] ligase (AMP-forming), EC 6.3.4.10, 6.3.4.11, 6.3.4.15
   Apo-[carboxylase] + Biotinyl-5-AMP ⇌ Holo-[carboxylase] + AMP + 2 H+  (cytosol)
   Genes: mit:OCO_41120 or dvu:DVU2557

3. S-Adenosyl-L-Methionine:Malonyl-Coa O-Methyltransferase, EC 2.1.1.197
   S-Adenosyl-L-methionine + Malonyl-CoA ⇌ Malonyl-CoA methyl ester + S-Adenosyl-homocysteine  (cytosol)
   Genes: aym:YM304_13540 or vct:JV59_28835 or bsm:BSM4216_1383 or keu:S101446_00969 or serm:CLM71_06015 or cola:DBO93_09390

4. 6-Carboxyhexanoyl-Coa:L-Alanine C-Carboxyhexanoyltransferase (Decarboxylating), EC 2.3.1.47
   L-Alanine + H+ + Pimeloyl-CoA ⇌ 8-Amino-7-oxononanoate + CoA + CO2  (cytosol)
   Genes: mpa:MAP_1275

5. 7,8-diaminonanoate transaminase, EC 2.6.1.62
   S-Adenosyl-L-methionine + 8-Amino-7-oxononanoate ⇌ S-Adenosyl-4-methylthio-2-oxobutanoate + 7-8-Diaminononanoate  (cytosol)
   Genes: mit:OCO_30500

6. 7,8-Diaminononanoate:carbon-dioxide cyclo-ligase, EC 6.3.3.3
   7-8-Diaminononanoate + ATP + CO2 → Dethiobiotin + ADP + Phosphate + 3 H+  (cytosol)
   Genes: mhad:B586_12850 or sgl:SG1466

7. Pimelyl-[Acyl-Carrier Protein] Methyl Ester Hydrolase, EC 3.1.1.85
   O-[S-(6-methoxycarbonylhexanoyl)pantetheine-4'-phosphoryl]-L-serine(1-) residue + H2O ⇌ 7-Hydroxy-7-oxoheptanoyl-[acyl-carrier protein] + Methanol  (cytosol)
   Genes: gsu:GSU2628

Subsystem: Biotin metabolism